MapMan bin: Protein modification > ADP-ribosylation > protein ADP-ribosyltransferase (PARP)
Species: Saccharum spontaneum
Database: MapMan bin assignment (PLAZA 5.0)
Identifier: 18.5.1
Parent bin: Protein modification > ADP-ribosylation

Genes assigned to this bin (9):
- Sspon.04G0012020-2D
- Sspon.03G0014440-3C
- Sspon.03G0014440-2B
- Sspon.03G0014440-1A
- Sspon.02G0040120-2C
- Sspon.02G0003360-2C
- Sspon.02G0040120-1B
- Sspon.04G0012020-1A
- Sspon.02G0003360-1A
